NOTCH1
Organism: Equus caballus

Ligands in cell-cell communication lists:
APP: listed by ConnectomeDB2025; inferred from the human pair; PMID 16118793
CCN3: listed by ConnectomeDB2025; inferred from the human pair; PMID 12050162, 24308033
CNTN1: listed by ConnectomeDB2025; inferred from the human pair; PMID 14567914
CNTN6: listed by ConnectomeDB2025; inferred from the human pair; PMID 15082708
COMP: listed by ConnectomeDB2025; inferred from the human pair; PMID 29981303
DLK1: listed by ConnectomeDB2025; inferred from the human pair; PMID 21419176
DLK2: listed by ConnectomeDB2025; inferred from the human pair; PMID 21419176
DLL1: listed by ConnectomeDB2025; inferred from the human pair; PMID 11006133, 30289388, 32820046, 9819428
DLL4: listed by ConnectomeDB2025; inferred from the human pair; PMID 11739188, 16219802, 30289388, 32820046
EGFL7: listed by ConnectomeDB2025; inferred from the human pair; PMID 19503073
JAG1: listed by ConnectomeDB2025; inferred from the human pair; PMID 11006133, 32820046, 7697721
JAG2: listed by ConnectomeDB2025; inferred from the human pair; PMID 11006133, 32820046
MFAP2: listed by ConnectomeDB2025; inferred from the human pair; PMID 16492672
MFAP5: listed by ConnectomeDB2025; inferred from the human pair; PMID 16492672
THBS4: listed by ConnectomeDB2025; inferred from the human pair; PMID 23615612